Organism: Nonomuraea dietziae. Proteins placed by automatic annotation (unreviewed entries).

Member: ribonucleoside-diphosphate reductase (EC 1.17.4.1). Genes: FHR33_002066 (A0A7W5V1W7), FHR33_002065 (A0A7W5V704)
  a 2'-deoxyribonucleoside 5'-diphosphate + [thioredoxin]-disulfide + H2O = a ribonucleoside 5'-diphosphate + [thioredoxin]-dithiol [RHEA:23252]

Pathway: DNA replication (genetic information processing) in Nonomuraea dietziae.
